A KEGG organism pathway
Organism: Bacillus aquiflavi (Prokaryotes > Bacteria > Bacilli > Bacillus)
Genes are placed on KEGG's reference pathway by orthology. The organism may not use every step.
Only part of this genome's gene assignments is listed here.

Reaction sequence 1 (genes listed for only part of it)
Step 1: Palmitoyl-CoA => trans-Hexadec-2-enoyl-CoA. Palmitoyl-CoA + FAD <=> trans-Hexadec-2-enoyl-CoA + FADH2 (R01279, EC 1.3.8.7). Catalysed by acyl-CoA dehydrogenase: K6959_07260.
Step 2: trans-Hexadec-2-enoyl-CoA <=> (S)-3-Hydroxyhexadecanoyl-CoA. (S)-3-Hydroxyhexadecanoyl-CoA <=> trans-Hexadec-2-enoyl-CoA + H2O (R04738, EC 4.2.1.17). Catalysed by enoyl-CoA hydratase: K6959_12495.
Step 3: (S)-3-Hydroxyhexadecanoyl-CoA <=> 3-Oxopalmitoyl-CoA. (S)-3-Hydroxyhexadecanoyl-CoA + NAD+ <=> 3-Oxopalmitoyl-CoA + NADH + H+ (R04737, EC 1.1.1.35). Catalysed by 3-hydroxyacyl-CoA dehydrogenase: K6959_17675; 3-hydroxyacyl-CoA dehydrogenase: K6959_14160.
Step 4: 3-Oxopalmitoyl-CoA <=> Tetradecanoyl-CoA + Acetyl-CoA. Tetradecanoyl-CoA + Acetyl-CoA <=> CoA + 3-Oxopalmitoyl-CoA (R03991, EC 2.3.1.16). Catalysed by acetyl-CoA acyltransferase: K6959_14155.
Step 5: Tetradecanoyl-CoA => trans-Tetradec-2-enoyl-CoA. Tetradecanoyl-CoA + FAD <=> trans-Tetradec-2-enoyl-CoA + FADH2 (R03990, EC 1.3.8.7). Catalysed by acyl-CoA dehydrogenase: K6959_07260.
Step 6: trans-Tetradec-2-enoyl-CoA <=> (S)-3-Hydroxytetradecanoyl-CoA. (S)-3-Hydroxytetradecanoyl-CoA <=> trans-Tetradec-2-enoyl-CoA + H2O (R04740, EC 4.2.1.17). Catalysed by enoyl-CoA hydratase: K6959_12495.
Step 7: (S)-3-Hydroxytetradecanoyl-CoA <=> 3-Oxotetradecanoyl-CoA. (S)-3-Hydroxytetradecanoyl-CoA + NAD+ <=> 3-Oxotetradecanoyl-CoA + NADH (R04739, EC 1.1.1.35). Catalysed by 3-hydroxyacyl-CoA dehydrogenase: K6959_17675; 3-hydroxyacyl-CoA dehydrogenase: K6959_14160.
Step 8: 3-Oxotetradecanoyl-CoA <=> Lauroyl-CoA + Acetyl-CoA. Lauroyl-CoA + Acetyl-CoA <=> CoA + 3-Oxotetradecanoyl-CoA (R03858, EC 2.3.1.16). Catalysed by acetyl-CoA acyltransferase: K6959_14155.
Step 9: Lauroyl-CoA => 2-trans-Dodecenoyl-CoA. Lauroyl-CoA + FAD <=> 2-trans-Dodecenoyl-CoA + FADH2 (R03857, EC 1.3.8.7). Catalysed by acyl-CoA dehydrogenase: K6959_07260.
Step 10: 2-trans-Dodecenoyl-CoA <=> (S)-3-Hydroxydodecanoyl-CoA. (S)-3-Hydroxydodecanoyl-CoA <=> 2-trans-Dodecenoyl-CoA + H2O (R04170, EC 4.2.1.17). Catalysed by enoyl-CoA hydratase: K6959_12495.
Step 11: (S)-3-Hydroxydodecanoyl-CoA <=> 3-Oxododecanoyl-CoA. (S)-3-Hydroxydodecanoyl-CoA + NAD+ <=> 3-Oxododecanoyl-CoA + NADH + H+ (R04741, EC 1.1.1.35). Catalysed by 3-hydroxyacyl-CoA dehydrogenase: K6959_17675; 3-hydroxyacyl-CoA dehydrogenase: K6959_14160.
Step 12: 3-Oxododecanoyl-CoA <=> Decanoyl-CoA + Acetyl-CoA. Decanoyl-CoA + Acetyl-CoA <=> CoA + 3-Oxododecanoyl-CoA (R04742, EC 2.3.1.16). Catalysed by acetyl-CoA acyltransferase: K6959_14155.
Step 13: Decanoyl-CoA => trans-Dec-2-enoyl-CoA. Decanoyl-CoA + FAD <=> trans-Dec-2-enoyl-CoA + FADH2 (R04754, EC 1.3.8.7). Catalysed by acyl-CoA dehydrogenase: K6959_07260.
Step 14: trans-Dec-2-enoyl-CoA <=> (S)-Hydroxydecanoyl-CoA. (S)-Hydroxydecanoyl-CoA <=> trans-Dec-2-enoyl-CoA + H2O (R04744, EC 4.2.1.17). Catalysed by enoyl-CoA hydratase: K6959_12495.
Step 15: (S)-Hydroxydecanoyl-CoA <=> 3-Oxodecanoyl-CoA. (S)-Hydroxydecanoyl-CoA + NAD+ <=> 3-Oxodecanoyl-CoA + NADH + H+ (R04743, EC 1.1.1.35). Catalysed by 3-hydroxyacyl-CoA dehydrogenase: K6959_17675; 3-hydroxyacyl-CoA dehydrogenase: K6959_14160.
Step 16: 3-Oxodecanoyl-CoA <=> Octanoyl-CoA + Acetyl-CoA. Octanoyl-CoA + Acetyl-CoA <=> CoA + 3-Oxodecanoyl-CoA (R03778, EC 2.3.1.16). Catalysed by acetyl-CoA acyltransferase: K6959_14155.
Step 17: Octanoyl-CoA => trans-Oct-2-enoyl-CoA. Octanoyl-CoA + FAD <=> trans-Oct-2-enoyl-CoA + FADH2 (R03777, EC 1.3.8.7). Catalysed by acyl-CoA dehydrogenase: K6959_07260.
Step 18: trans-Oct-2-enoyl-CoA <=> (S)-3-Hydroxyoctanoyl-CoA. (S)-3-Hydroxyoctanoyl-CoA <=> trans-Oct-2-enoyl-CoA + H2O (R04746, EC 4.2.1.17). Catalysed by enoyl-CoA hydratase: K6959_12495.
Step 19: (S)-3-Hydroxyoctanoyl-CoA <=> 3-Oxooctanoyl-CoA. (S)-3-Hydroxyoctanoyl-CoA + NAD+ <=> 3-Oxooctanoyl-CoA + NADH + H+ (R04745, EC 1.1.1.35). Catalysed by 3-hydroxyacyl-CoA dehydrogenase: K6959_17675; 3-hydroxyacyl-CoA dehydrogenase: K6959_14160.
Step 20: 3-Oxooctanoyl-CoA <=> Hexanoyl-CoA + Acetyl-CoA. Hexanoyl-CoA + Acetyl-CoA <=> CoA + 3-Oxooctanoyl-CoA (R04747, EC 2.3.1.16). Catalysed by acetyl-CoA acyltransferase: K6959_14155.
Step 21: Hexanoyl-CoA => trans-Hex-2-enoyl-CoA. Hexanoyl-CoA + FAD <=> trans-Hex-2-enoyl-CoA + FADH2 (R04751, EC 1.3.8.1, 1.3.8.7). Catalysed by butyryl-CoA dehydrogenase: K6959_15335; acyl-CoA dehydrogenase: K6959_07260.
Step 22: trans-Hex-2-enoyl-CoA <=> (S)-Hydroxyhexanoyl-CoA. Reaction R04749.
Step 23: (S)-Hydroxyhexanoyl-CoA <=> 3-Oxohexanoyl-CoA. (S)-Hydroxyhexanoyl-CoA + NAD+ <=> 3-Oxohexanoyl-CoA + NADH + H+ (R04748, EC 1.1.1.35). Catalysed by 3-hydroxyacyl-CoA dehydrogenase: K6959_17675; 3-hydroxyacyl-CoA dehydrogenase: K6959_14160.
Step 24: 3-Oxohexanoyl-CoA <=> Butanoyl-CoA + Acetyl-CoA. Acetyl-CoA + Butanoyl-CoA <=> CoA + 3-Oxohexanoyl-CoA (R01177, EC 2.3.1.16, 2.3.1.9). Catalysed by acetyl-CoA C-acetyltransferase: K6959_03705, K6959_08025, K6959_10405, K6959_15350; acetyl-CoA acyltransferase: K6959_14155.
Step 25: Butanoyl-CoA => Crotonoyl-CoA. Butanoyl-CoA + FAD <=> FADH2 + Crotonoyl-CoA (R01175, EC 1.3.8.1, 1.3.8.7). Catalysed by butyryl-CoA dehydrogenase: K6959_15335; acyl-CoA dehydrogenase: K6959_07260.
Step 26: Crotonoyl-CoA <=> (S)-3-Hydroxybutanoyl-CoA. (S)-3-Hydroxybutanoyl-CoA <=> Crotonoyl-CoA + H2O (R03026, EC 4.2.1.17). Catalysed by enoyl-CoA hydratase: K6959_12495.
Step 27: (S)-3-Hydroxybutanoyl-CoA <=> Acetoacetyl-CoA. (S)-3-Hydroxybutanoyl-CoA + NAD+ <=> Acetoacetyl-CoA + NADH + H+ (R01975, EC 1.1.1.35). Catalysed by 3-hydroxyacyl-CoA dehydrogenase: K6959_17675; 3-hydroxyacyl-CoA dehydrogenase: K6959_14160.
Step 28: Acetoacetyl-CoA <=> Acetyl-CoA. 2 Acetyl-CoA <=> CoA + Acetoacetyl-CoA (R00238, EC 2.3.1.16, 2.3.1.9). Catalysed by acetyl-CoA C-acetyltransferase: K6959_03705, K6959_08025, K6959_10405, K6959_15350; acetyl-CoA acyltransferase: K6959_14155.

Further reactions
- Hexadecanoic acid <=> Palmitoyl-CoA. ATP + Hexadecanoic acid + CoA <=> AMP + Palmitoyl-CoA + Diphosphate (R01280, EC 6.2.1.3). Catalysed by long-chain-fatty-acid---CoA ligase: K6959_03560, K6959_12505.
- Aldehyde <=> Fatty acid. Aldehyde + NAD+ + H2O <=> Fatty acid + NADH + H+ (R00631, EC 1.2.1.3). Catalysed by aldehyde dehydrogenase (NAD+): K6959_07155, K6959_12375, K6959_14280.

This pathway is Fatty acid degradation - Bacillus aquiflavi.
KEGG pathway baqu00071
Class: Metabolism > Lipid metabolism

Modules complete in this genome
- beta-Oxidation, acyl-CoA synthesis (M00086)
- beta-Oxidation (M00087)
